CTP biosynthesis via de novo pathway in Siphonobacter aquaeclarae

Class: Pyrimidine metabolism. Proteins placed by automatic annotation (unreviewed entries).

Sub-pathway: UDP from UMP (UMPK route)
Step 1 of 1: UMP kinase (EC 2.7.4.22). Genes: pyrH (SAMN04488090_3421, A0A1G9T760)
  UMP + ATP = UDP + ADP [RHEA:24400]

Sub-pathway: CTP from UDP
Step 2 of 2: CTP synthase (glutamine hydrolyzing) (EC 6.3.4.2). Genes: pyrG (SAMN04488090_3545, A0A1G9TG48)
  UTP + L-glutamine + ATP + H2O = CTP + L-glutamate + ADP + phosphate + 2 H(+) [RHEA:26426]
  UTP + NH4(+) + ATP = CTP + ADP + phosphate + 2 H(+) [RHEA:16597]
  L-glutamine + H2O = L-glutamate + NH4(+) [RHEA:15889]
